One subsystem of AGORA2 Bacillus thermoamylovorans 1A1, a genome-scale metabolic model of Bacillus thermoamylovorans 1A1, version 2.01: 11 reactions and 8 genes.

- D-Erythrose 4-phosphate + H2O + NAD+ <=> 4-Phospho-D-erythronate + 2 H+ + NADH in the cytosol. Erythrose 4-phosphate dehydrogenase (EC 1.2.1.72), encoded by g.239847.CDS.3417. MetaNetX MNXR1822.
- Glyceraldehyde 3-phosphate + L-glutamine + D-ribulose 5-phosphate(2-) => L-glutamate + 3 H2O + H+ + phosphate + Pyridoxal 5-phosphate in the cytosol. Pyridoxine biosynthesis glutamine amidotransferase (EC 2.4.2.-), encoded by g.239847.CDS.1417 or g.239847.CDS.1771. MetaNetX MNXR79873.
- L-glutamate + 2-Oxo-3-hydroxy-4-phosphobutanoate <=> 2-Oxoglutarate + O-Phospho-4-hydroxy-L-threonine in the cytosol. O-Phospho-4-hydroxy-L-threonine:2-oxoglutarate aminotransferase (EC 2.6.1.52), encoded by g.239847.CDS.2613. MetaNetX MNXR32039.
- H2O + O-Phospho-4-hydroxy-L-threonine => 4-Hydroxy-L-threonine + phosphate in the cytosol. 4-Hydroxy-L-threonine synthase (EC 4.2.3.1), encoded by g.239847.CDS.3402. MetaNetX MNXR239.
- NAD+ + O-Phospho-4-hydroxy-L-threonine <=> 2-Amino-3-oxo-4-phosphonooxybutyrate + H+ + NADH in the cytosol. NAD-dependent threonine 4-phosphate dehydrogenase (EC 1.1.1.262), encoded by g.239847.CDS.3618 or g.239847.CDS.3618. MetaNetX MNXR85368.
- 2-Amino-3-oxo-4-phosphonooxybutyrate + H+ => 3-Amino-2-oxopropyl phosphate + CO2 in the cytosol. 4-hydroxythreonine-4-phosphate dehydrogenase (EC 1.1.1.262), encoded by g.239847.CDS.3618. MetaNetX MNXR85587.
- ATP + Pyridoxamine => ADP + H+ + Pyridoxamine 5-phosphate in the cytosol. Pyridoxamine Kinase (EC 2.7.1.35), encoded by g.239847.CDS.3653. Rhea 25107; KEGG R02493; MetaNetX MNXR103357.
- H2O + O2 + Pyridoxamine 5-phosphate => Hydrogen peroxide + Ammonium + Pyridoxal 5-phosphate in the cytosol. Pyridoxamine 5-Phosphate Oxidase (EC 1.4.3.5), encoded by g.239847.CDS.2151. MetaNetX MNXR84084.
- ATP + Pyridoxal => ADP + H+ + Pyridoxal 5-phosphate in the cytosol. Pyridoxal Kinase (EC 2.7.1.35), encoded by g.239847.CDS.3653. Rhea 10227; KEGG R00174; MetaNetX MNXR103361.
- ATP + Pyridoxine => ADP + H+ + Pyridoxine 5-phosphate in the cytosol. Pyridoxine Kinase (EC 2.7.1.35), encoded by g.239847.CDS.3653. Rhea 25111; KEGG R01909; MetaNetX MNXR103362.
- O2 + Pyridoxine 5-phosphate => Hydrogen peroxide + Pyridoxal 5-phosphate in the cytosol. Pyridoxine 5-Phosphate Oxidase (EC 1.4.3.5), encoded by g.239847.CDS.2151. MetaNetX MNXR4138.

Genes: g.239847.CDS.3402, g.239847.CDS.3618, g.239847.CDS.3417, g.239847.CDS.2613, g.239847.CDS.2151, g.239847.CDS.1417, g.239847.CDS.1771, g.239847.CDS.3653

Subsystem: Vitamin B6 metabolism